# O-Antigen nucleotide sugar biosynthesis - Sandaracinus amylolyticus
KEGG pathway samy00541
Organism: Sandaracinus amylolyticus (Prokaryotes > Bacteria > Myxococcota > Sandaracinus)
Derived from the reference map by orthology, which does not show that the pathway is active here.
Class: Metabolism > Glycan biosynthesis and metabolism

[CMP-KDO biosynthesis, ribulose-5P => CMP-KDO (module M00063, complete in this genome)]
(1) D-Ribulose 5-phosphate <=> D-Arabinose 5-phosphate. D-Arabinose 5-phosphate <=> D-Ribulose 5-phosphate (R01530, EC 5.3.1.13). Catalysed by arabinose-5-phosphate isomerase: DB32_006801.
(2) D-Arabinose 5-phosphate => 3-Deoxy-D-manno-octulosonate 8-phosphate. 3-Deoxy-D-manno-octulosonate 8-phosphate + Orthophosphate <=> Phosphoenolpyruvate + D-Arabinose 5-phosphate + H2O (R03254, EC 2.5.1.55). Catalysed by 2-dehydro-3-deoxyphosphooctonate aldolase (KDO 8-P synthase): DB32_006807.
(3) 3-Deoxy-D-manno-octulosonate 8-phosphate => 3-Deoxy-D-manno-octulosonate. 3-Deoxy-D-manno-octulosonate 8-phosphate + H2O <=> 3-Deoxy-D-manno-octulosonate + Orthophosphate (R03350, EC 3.1.3.45). Catalysed by 3-deoxy-D-manno-octulosonate 8-phosphate phosphatase (KDO 8-P phosphatase): DB32_006808.
(4) 3-Deoxy-D-manno-octulosonate => CMP-3-deoxy-D-manno-octulosonate. CTP + 3-Deoxy-D-manno-octulosonate <=> Diphosphate + CMP-3-deoxy-D-manno-octulosonate (R03351, EC 2.7.7.38). Catalysed by 3-deoxy-manno-octulosonate cytidylyltransferase (CMP-KDO synthetase): DB32_006809.

[dTDP-L-Rha biosynthesis, Glc-1P => dTDP-L-Rha (module M00793, complete in this genome)]
(1) D-Glucose 1-phosphate => dTDP-glucose. dTTP + D-Glucose 1-phosphate <=> Diphosphate + dTDP-glucose (R02328, EC 2.7.7.24). Catalysed by glucose-1-phosphate thymidylyltransferase: DB32_004321.
(2) dTDP-glucose => dTDP-4-oxo-6-deoxy-D-glucose. dTDP-glucose <=> dTDP-4-oxo-6-deoxy-D-glucose + H2O (R06513, EC 4.2.1.46). Catalysed by dTDP-glucose 4,6-dehydratase: DB32_004322.
(3) dTDP-4-oxo-6-deoxy-D-glucose <=> dTDP-4-dehydro-beta-L-rhamnose (R06514, EC 5.1.3.13). Catalysed by dTDP-4-dehydrorhamnose 3,5-epimerase: DB32_004320.
(4) dTDP-4-dehydro-beta-L-rhamnose => dTDP-L-rhamnose. dTDP-L-rhamnose + NADP+ <=> dTDP-4-dehydro-beta-L-rhamnose + NADPH + H+ (R02777, EC 1.1.1.133). Catalysed by dTDP-4-dehydrorhamnose reductase: DB32_004319.

[UDP-GalNAcA biosynthesis, UDP-GlcNAc => UDP-GalNAcA (module M01036, partly present)]
(1) UDP-N-acetyl-alpha-D-glucosamine => UDP-N-acetyl-2-amino-2-deoxy-D-glucuronate. UDP-N-acetyl-alpha-D-glucosamine + 2 NAD+ + H2O <=> UDP-N-acetyl-2-amino-2-deoxy-D-glucuronate + 2 NADH + 2 H+ (R00421, EC 1.1.1.136). Catalysed by UDP-N-acetyl-D-glucosamine/UDP-N-acetyl-D-galactosamine dehydrogenase: DB32_004134.
(2) UDP-N-acetyl-2-amino-2-deoxy-D-glucuronate <=> UDP-N-acetyl-D-galactosaminuronic acid. Reaction R08706. No gene is listed for this step.
(3) From the substrate of step 1: UDP-N-acetyl-alpha-D-glucosamine => UDP-N-acetyl-D-galactosamine. Reaction R00418. No gene is listed for this step.
(4) UDP-N-acetyl-D-galactosamine => UDP-N-acetyl-D-galactosaminuronic acid. UDP-N-acetyl-D-galactosamine + 2 NAD+ + H2O <=> UDP-N-acetyl-D-galactosaminuronic acid + 2 NADH + 2 H+ (R06894, EC 1.1.1.-). Catalysed by UDP-N-acetyl-D-glucosamine/UDP-N-acetyl-D-galactosamine dehydrogenase: DB32_004134.

[Further reactions]
  UDP-glucose => UDP-glucuronate. UDP-glucose + H2O + 2 NAD+ <=> UDP-glucuronate + 2 NADH + 2 H+ (R00286, EC 1.1.1.22). Catalysed by UDPglucose 6-dehydrogenase: DB32_004133.
  CDP-3,6-dideoxy-D-glucose <=> CDP-3,6-dideoxy-D-mannose (R04266, EC 5.1.3.10). Catalysed by CDP-paratose 2-epimerase: DB32_001205.
  GDP-4-dehydro-6-deoxy-D-mannose => GDP-4-amino-4,6-dideoxy-alpha-D-mannose. GDP-4-amino-4,6-dideoxy-alpha-D-mannose + 2-Oxoglutarate <=> GDP-4-dehydro-6-deoxy-D-mannose + L-Glutamate (R10460, EC 2.6.1.102). Catalysed by perosamine synthetase: DB32_000370.
  D-Mannose 1-phosphate <=> GDP-mannose. GTP + D-Mannose 1-phosphate <=> Diphosphate + GDP-mannose (R00885, EC 2.7.7.13). Catalysed by mannose-1-phosphate guanylyltransferase: DB32_004118; mannose-1-phosphate guanylyltransferase: DB32_003849.
  D-Glucose 1-phosphate <=> UDP-glucose. UTP + D-Glucose 1-phosphate <=> Diphosphate + UDP-glucose (R00289, EC 2.7.7.9). Catalysed by UTP--glucose-1-phosphate uridylyltransferase: DB32_003864.
  N-Acetyl-alpha-D-glucosamine 1-phosphate => UDP-N-acetyl-alpha-D-glucosamine. UTP + N-Acetyl-alpha-D-glucosamine 1-phosphate <=> Diphosphate + UDP-N-acetyl-alpha-D-glucosamine (R00416, EC 2.7.7.23). Catalysed by bifunctional UDP-N-acetylglucosamine pyrophosphorylase / glucosamine-1-phosphate N-acetyltransferase: DB32_006724.

[Modules complete in this genome]
  CMP-KDO biosynthesis, ribulose-5P => CMP-KDO (M00063)
  dTDP-L-Rha biosynthesis, Glc-1P => dTDP-L-Rha (M00793)
